One subsystem of EMBL GEMs Legionella rubrilucens WA 270A C2, a genome-scale metabolic model of Legionella rubrilucens WA 270A C2: 30 reactions and 17 genes.
The model file names no subsystems; reactions are grouped by the subsystem or pathway that their identifiers have in BiGG, VMH, KEGG or MetaCyc, so a group may be only a fragment of its pathway.

1. Arsenate reductase, EC 1.20.4.1
   Arsenate + 2 Reduced glutathione -> Arsenite + Oxidized glutathione + H2O  (cytosol)
   Genes: WP_058531645.1

2. Calcium / sodium antiporter (1:1)
   Calcium [cytosol] + Sodium [periplasm] <-> Sodium [cytosol] + Calcium [periplasm]
   Genes: WP_058531342.1

3. Cadmium (+2) transport in via permease (no H+)
   Cadmium [periplasm] -> Cadmium [cytosol]

4. Chloride transport out via proton antiport (2:1) (periplasm)
   H+ [cytosol] + 2 Chloride [periplasm] -> 2 Chloride [cytosol] + H+ [periplasm]
   Genes: WP_058530375.1

5. Cobalt transport in via permease (no H+)
   Co2+ [periplasm] -> Co2+ [cytosol]
   Genes: WP_058531659.1

6. Cuprous Oxidase (Cu+1), EC 1.16.3
   4 Cu+ + 4 H+ + O2 -> 4 Cu2+ + 2 H2O  (periplasm)
   Genes: WP_058530908.1

7. Iron (II) transport via ABC system (periplasm)
   ATP [cytosol] + H2O [cytosol] + Fe2+ [periplasm] -> ADP [cytosol] + Fe2+ [cytosol] + H+ [cytosol] + Phosphate [cytosol]
   Genes: WP_058531767.1

8. Fe-enterobactin transport via ABC system (periplasm), EC 3.6.3.34
   ATP [cytosol] + H2O [cytosol] + Fe-enterobactin [periplasm] -> ADP [cytosol] + Fe-enterobactin [cytosol] + H+ [cytosol] + Phosphate [cytosol]

9. Fe-enterobactin reduction (Fe(III)-unloading)
   2 Fe-enterobactin + Reduced FMN -> 2 Enterochelin + 2 Fe2+ + FMN + 2 H+  (cytosol)

10. Glycosyl transferase
   Enterochelin + UDPglucose -> H+ + UDP + Enterobactin monoglycosylated  (cytosol)

11. Glycosyl transferase
   UDPglucose + Enterobactin monoglycosylated -> H+ + UDP + Salmochelin-S4  (cytosol)

12. Ferroxidase, EC 1.16.3.1
   4 Fe2+ + 4 H+ + O2 -> 4 Fe3+ + 2 H2O  (periplasm)
   Genes: WP_058530908.1

13. Magnesium (+2) transport in via diffusion
   Magnesium [periplasm] -> Magnesium [cytosol]
   Genes: WP_058531659.1

14. Magnesium (Mg+2) ABC transporter (ubtake, periplasm), EC 3.6.3.2
   ATP [cytosol] + H2O [cytosol] + Magnesium [periplasm] -> ADP [cytosol] + H+ [cytosol] + Magnesium [cytosol] + Phosphate [cytosol]
   Genes: WP_014842603.1

15. Manganese transport in via permease (no H+)
   Mn2+ [periplasm] -> Mn2+ [cytosol]

16. Sodium proton antiporter (H:NA is 2) (periplasm)
   Sodium [cytosol] + 2 H+ [periplasm] -> 2 H+ [cytosol] + Sodium [periplasm]
   Genes: WP_058530452.1

17. Sodium transport out via proton antiport (cytoplasm to periplasm)
   Sodium [cytosol] + H+ [periplasm] -> H+ [cytosol] + Sodium [periplasm]
   Genes: WP_058530541.1 or WP_058532196.1

18. Ammonia reversible transport (periplasm)
   Ammonium [periplasm] <-> Ammonium [cytosol]
   Genes: none (spontaneous)

19. Nickel (+2) transport in via permease (no H+)
   Nickel [periplasm] -> Nickel [cytosol]
   Genes: WP_058531659.1

20. Nitrate transport in via nitrite antiport (periplasm)
   Nitrite [cytosol] + Nitrate [periplasm] -> Nitrate [cytosol] + Nitrite [periplasm]

21. NO transport (diffusion)
   Nitric oxide [periplasm] <-> Nitric oxide [cytosol]
   Genes: none (spontaneous)

22. O2 transport via diffusion (periplasm)
   O2 [periplasm] <-> O2 [cytosol]
   Genes: none (spontaneous)

23. Phosphate reversible transport via symport (periplasm)
   H+ [periplasm] + Phosphate [periplasm] <-> H+ [cytosol] + Phosphate [cytosol]
   Genes: WP_058532653.1

24. Salmochelin S4 Fe III transport via ABC system periplasm
   ATP [cytosol] + H2O [cytosol] + Salmochelin-S4-Fe-III [periplasm] -> ADP [cytosol] + H+ [cytosol] + Phosphate [cytosol] + Salmochelin-S4-Fe-III [cytosol]

25. Salmochelin S4 Fe III reduction Fe III unloading
   Reduced FMN + 2 Salmochelin-S4-Fe-III -> 2 Fe2+ + FMN + 2 H+ + 2 Salmochelin-S4  (cytosol)

26. Salmochelin S4 transport secretion periplasm
   H+ [periplasm] + Salmochelin-S4 [periplasm] -> H+ [cytosol] + Salmochelin-S4 [extracellular space]

27. Sulfate transport in via proton symport (periplasm to cytoplasm)
   H+ [periplasm] + Sulfate [periplasm] -> H+ [cytosol] + Sulfate [cytosol]

28. Zinc transport in via permease (no H+)
   Zinc [periplasm] -> Zinc [cytosol]

29. Potassium transport in via proton symport (periplasm)
   H+ [periplasm] + Potassium [periplasm] -> H+ [cytosol] + Potassium [cytosol]
   Genes: WP_058530570.1 or WP_058532251.1 or WP_058532440.1 or (WP_058532440.1 and WP_058532441.1)

30. Potassium transport out via proton antiport (periplasm)
   Potassium [cytosol] + H+ [periplasm] -> H+ [cytosol] + Potassium [periplasm]
   Genes: WP_058530541.1 or WP_058531749.1 or WP_058532333.1

Genes: WP_058531645.1, WP_058531342.1, WP_058530375.1, WP_058531659.1, WP_058530908.1, WP_058531767.1, WP_058530570.1, WP_058532251.1, WP_058532440.1, WP_058532441.1, WP_058530541.1, WP_058531749.1, WP_058532333.1, WP_014842603.1, WP_058530452.1, WP_058532196.1, WP_058532653.1

Subsystem: Inorganic Ion Transport and Metabolism